Organism: Acidovorax delafieldii 2AN. Proteins placed by automatic annotation (unreviewed entries).

Member: phosphatidylglycerol--prolipoprotein diacylglyceryl transferase (EC 2.5.1.145). Genes: lgt (AcdelDRAFT_0418, C5T0I8)
  L-cysteinyl-[prolipoprotein] + a 1,2-diacyl-sn-glycero-3-phospho-(1'-sn-glycerol) = an S-1,2-diacyl-sn-glyceryl-L-cysteinyl-[prolipoprotein] + sn-glycerol 1-phosphate + H(+) [RHEA:56712]

Pathway: lipoprotein biosynthesis (diacylglyceryl transfer) (protein modification) in Acidovorax delafieldii 2AN.
